Pentose phosphate pathway in Bradyrhizobium uaiense

Class: Carbohydrate degradation. Proteins placed by automatic annotation (unreviewed entries).

Sub-pathway: D-ribose 5-phosphate from D-ribulose 5-phosphate (non-oxidative stage)
Step 1 of 1: ribose-5-phosphate isomerase (EC 5.3.1.6). Genes: rpiA (FNJ47_05670, A0A6P1BCE0)
  aldehydo-D-ribose 5-phosphate = D-ribulose 5-phosphate [RHEA:14657]

Sub-pathway: D-glyceraldehyde 3-phosphate and beta-D-fructose 6-phosphate from D-ribose 5-phosphate and D-xylulose 5-phosphate (non-oxidative stage)
Step 2 of 3: transaldolase (EC 2.2.1.2). Genes: tal (FNJ47_02000, A0A6P1BAG0)
  D-sedoheptulose 7-phosphate + D-glyceraldehyde 3-phosphate = D-erythrose 4-phosphate + beta-D-fructose 6-phosphate [RHEA:17053]

Sub-pathway: D-ribulose 5-phosphate from D-glucose 6-phosphate (oxidative stage)
Step 1 of 3: glucose-6-phosphate dehydrogenase (NADP(+)) (EC 1.1.1.49); glucose-6-phosphate dehydrogenase [NAD(P)(+)] (EC 1.1.1.363). Genes: zwf (FNJ47_01990, A0A6P1B7X0)
  D-glucose 6-phosphate + NADP(+) = 6-phospho-D-glucono-1,5-lactone + NADPH + H(+) [RHEA:15841]

Not placed at a step:
Other members. Genes: gnd (FNJ47_01995, A0A6P1B862)
